EMBL GEMs Prochlorococcus marinus subsp pastoris str CCMP1986 MED4: Terpenoid backbone biosynthesis
Organism: Prochlorococcus marinus subsp pastoris str CCMP1986 MED4
3 reactions and 2 genes.
The model file names no subsystems; reactions are grouped by the subsystem or pathway that their identifiers have in BiGG, VMH, KEGG or MetaCyc, so a group may be only a fragment of its pathway.

1. 2C-methyl-D-erythritol 2,4 cyclodiphosphate dehydratase
   2-C-methyl-D-erythritol 2,4-cyclodiphosphate + Nicotinamide adenine dinucleotide phosphate - reduced => 1-hydroxy-2-methyl-2-(E)-butenyl 4-diphosphate + H2O + Nicotinamide adenine dinucleotide phosphate  (cytosol)
   Genes: WP_011132310.1

2. 1-hydroxy-2-methyl-2-(E)-butenyl 4-diphosphate reductase (dmpp), EC 1.17.1.2
   H+ + 1-hydroxy-2-methyl-2-(E)-butenyl 4-diphosphate + Nicotinamide adenine dinucleotide phosphate - reduced => Dimethylallyl diphosphate + H2O + Nicotinamide adenine dinucleotide phosphate  (cytosol)
   Genes: WP_011131901.1

3. 1-hydroxy-2-methyl-2-(E)-butenyl 4-diphosphate reductase (ipdp), EC 1.17.1.2
   H+ + 1-hydroxy-2-methyl-2-(E)-butenyl 4-diphosphate + Nicotinamide adenine dinucleotide phosphate - reduced => H2O + Isopentenyl diphosphate + Nicotinamide adenine dinucleotide phosphate  (cytosol)
   Genes: WP_011131901.1

Genes: WP_011131901.1, WP_011132310.1